Glycogen biosynthesis in Ascochyta lentis

Class: Glycan biosynthesis. Proteins placed by automatic annotation (unreviewed entries).

Member: glycogen(starch) synthase (EC 2.4.1.11). Genes: EKO04_010732 (A0A8H7MDW8)
  [(1->4)-alpha-D-glucosyl](n) + UDP-alpha-D-glucose = [(1->4)-alpha-D-glucosyl](n+1) + UDP + H(+) [RHEA:18549]
Other members. Genes: EKO04_003229 (A0A8H7J9J0), EKO04_000248 (A0A8H7JEE2)
